A KEGG organism pathway
Organism: Halobacillus salinarum (Prokaryotes > Bacteria > Bacilli > Halobacillus)
Projected from a reference pathway through KEGG orthologs, so not all of it need apply to this organism.
Only part of this genome's gene assignments is listed here.

Genes
* mraY (MUN89_14450): phospho-N-acetylmuramoyl-pentapeptide-transferase [K01000; EC 2.7.8.13]
* alr (MUN89_21415): alanine racemase [K01775; EC 5.1.1.1]
* MUN89_14455: UDP-N-acetylmuramoyl-tripeptide--D-alanyl-D-alanine ligase [K01929; EC 6.3.2.10]
* MUN89_17070: undecaprenyldiphospho-muramoylpentapeptide beta-N-acetylglucosaminyltransferase [K02563; EC 2.4.1.227]
* MUN89_01815: M15 family metallopeptidase [K07260; EC 3.4.17.14]
* MUN89_16700: M15 family metallopeptidase [K07260; EC 3.4.17.14]

This pathway is Vancomycin resistance - Halobacillus salinarum.
KEGG pathway hsan01502
Class: Human Diseases > Drug resistance: antimicrobial

Vancomycin (VCM) is a glycopeptide antibiotic agent that inhibits the synthesis of peptidolgycan in the production of bacterial cell walls. It is active in most Gram-positive bacteria and acts by binding to the D-Ala-D-Ala C-terminus of pentapeptide, thus blocking the addition of subunits to the peptidoglycan backbone. The resistance to VCM was first described among enterococci in the late 1980s in Europe. Subsequently, vancomycin-resistant enteococci (VRE) have been observed in many countries. The genes encoding resistance are carried on plasmids that can tranfer themselves from cell to cell and on tranponsons that can jump from plamids to the chromosome. Up to now, at least six resistance operon types are characterized, namely VanA, VanB, VanC, VanD, VanE and VanG. The VanA and VanB operons are detected on plasmids or in the chromosome, whereas the rest are found in the chromosome. In addition, Streptomyces, which is non-pathogenic, non-glycopeptide-producing actinomycete, also shows high-level resistance to VCM. In Streptomyces, novel genes (vanK and vanJ) are characterized with no counterparts found in the resistance clusters of pathogenic bacteria. The expression of vancomycin resistance pathway is induced by the VanS-VanR two component system, and D-Ala-D-Lac or D-Ala-D-Ser dipsipeptides are formed in place of D-Ala-D-Ala dipeptide. Thus, VCM cannot bind to pentadepsipeptide[D-Lac] or pentadepsipeptide[D-Ser]. The D-Ala-D-Lac variation shows high levels of resistance to VCM, especially in VanA type, wheras the D-Ala-D-Ser variation shows low levels of resistance. The modified pepidoglycan can interact with cross-linking enzymes (PBPs), thus cell wall is successfully formed.
